# Vitamin B6 metabolism - Burkholderia cenocepacia H111
KEGG pathway bceo00750
Organism: Burkholderia cenocepacia H111 (Prokaryotes > Bacteria > Betaproteobacteria > Burkholderia)
Genes are placed on KEGG's reference pathway by orthology. The organism may not use every step.
Class: Metabolism > Metabolism of cofactors and vitamins

## Pyridoxal phosphate biosynthesis, erythrose-4P => pyridoxal-P (module M00124, partly present)
1. D-Erythrose 4-phosphate <=> 4-Phospho-D-erythronate. Reaction R01825. No gene is listed for this step.
2. 4-Phospho-D-erythronate <=> 2-Oxo-3-hydroxy-4-phosphobutanoate. Reaction R04210. No gene is listed for this step.
3. 2-Oxo-3-hydroxy-4-phosphobutanoate <=> O-Phospho-4-hydroxy-L-threonine. O-Phospho-4-hydroxy-L-threonine + 2-Oxoglutarate <=> 2-Oxo-3-hydroxy-4-phosphobutanoate + L-Glutamate (R05085, EC 2.6.1.52). Catalysed by phosphoserine aminotransferase: serC (I35_0908).
4. O-Phospho-4-hydroxy-L-threonine => 2-Amino-3-oxo-4-phosphonooxybutyrate. O-Phospho-4-hydroxy-L-threonine + NAD+ <=> 2-Amino-3-oxo-4-phosphonooxybutyrate + NADH + H+ (R05681, EC 1.1.1.262). Catalysed by 4-hydroxythreonine-4-phosphate dehydrogenase: pdxA (I35_2772).
5. 2-Amino-3-oxo-4-phosphonooxybutyrate => 3-Amino-2-oxopropyl phosphate. 2-Amino-3-oxo-4-phosphonooxybutyrate <=> 3-Amino-2-oxopropyl phosphate + CO2 (R07406, EC 1.1.1.262). Catalysed by 4-hydroxythreonine-4-phosphate dehydrogenase: pdxA.
6. 3-Amino-2-oxopropyl phosphate => Pyridoxine phosphate. 3-Amino-2-oxopropyl phosphate + 1-Deoxy-D-xylulose 5-phosphate <=> Pyridoxine phosphate + Orthophosphate + 2 H2O (R05838, EC 2.6.99.2). Catalysed by pyridoxine 5-phosphate synthase: pdxJ (I35_1005).
7. Pyridoxine phosphate => Pyridoxal phosphate. Pyridoxine phosphate + Oxygen <=> Hydrogen peroxide + Pyridoxal phosphate (R00278, EC 1.4.3.5). Catalysed by pyridoxamine 5'-phosphate oxidase: I35_2639, I35_4416.

## Further reactions
O-Phospho-4-hydroxy-L-threonine => 4-Hydroxy-L-threonine. O-Phospho-4-hydroxy-L-threonine + H2O <=> 4-Hydroxy-L-threonine + Orthophosphate (R05086, EC 4.2.3.1). Catalysed by threonine synthase: thrC (I35_1845).
Pyridoxine <=> Pyridoxal. Pyridoxine + NADP+ <=> Pyridoxal + NADPH + H+ (R01708, EC 1.1.1.65). Catalysed by pyridoxine 4-dehydrogenase: I35_4481.
Pyridoxal => Pyridoxal phosphate. ATP + Pyridoxal <=> ADP + Pyridoxal phosphate (R00174, EC 2.7.1.35). Catalysed by pyridoxine kinase: pdxY (I35_1039).
Pyridoxine <=> Pyridoxal. Pyridoxine + Oxygen <=> Pyridoxal + Hydrogen peroxide (R01711, EC 1.4.3.5). Catalysed by pyridoxamine 5'-phosphate oxidase: I35_2639, I35_4416.
Pyridoxine => Pyridoxine phosphate. ATP + Pyridoxine <=> ADP + Pyridoxine phosphate (R01909, EC 2.7.1.35). Catalysed by pyridoxine kinase: pdxY.
Pyridoxamine phosphate => Pyridoxal phosphate. Pyridoxamine phosphate + H2O + Oxygen <=> Pyridoxal phosphate + Ammonia + Hydrogen peroxide (R00277, EC 1.4.3.5). Catalysed by pyridoxamine 5'-phosphate oxidase: I35_2639, I35_4416.
Pyridoxamine <=> Pyridoxal. Pyridoxamine + H2O + Oxygen <=> Pyridoxal + Ammonia + Hydrogen peroxide (R01710, EC 1.4.3.5). Catalysed by pyridoxamine 5'-phosphate oxidase: I35_2639, I35_4416.
Pyridoxamine => Pyridoxamine phosphate. ATP + Pyridoxamine <=> ADP + Pyridoxamine phosphate (R02493, EC 2.7.1.35). Catalysed by pyridoxine kinase: pdxY.

## Compounds on the reference map, across all species
Pyridoxal phosphate; L-Glutamine; D-Ribose 5-phosphate; D-Glyceraldehyde 3-phosphate; Succinate semialdehyde; Pyridoxal; Glycolaldehyde; D-Erythrose 4-phosphate; Pyridoxine; Pyridoxamine; Pyridoxine phosphate; Pyridoxamine phosphate; 4-Pyridoxate; 4-Pyridoxolactone; 2-(Acetamidomethylene)succinate; 3-Hydroxy-2-methylpyridine-5-carboxylate; 4-Phospho-D-erythronate; 2-(Hydroxymethyl)-4-oxobutanoate; 3-Hydroxy-2-methylpyridine-4,5-dicarboxylate; 2-(Hydroxymethyl)-3-(acetamidomethylene)succinate; 3-Hydroxy-4-hydroxymethyl-2-methylpyridine-5-carboxylate; 2-Methyl-3-hydroxy-5-formylpyridine-4-carboxylate; Isopyridoxal; 5-Pyridoxolactone; 2-Oxo-3-hydroxy-4-phosphobutanoate; O-Phospho-4-hydroxy-L-threonine; 4-Hydroxy-L-threonine; 2-Amino-3-oxo-4-phosphonooxybutyrate; 3-Amino-2-oxopropyl phosphate

## Related pathways
Glycolysis / Gluconeogenesis; Pentose phosphate pathway; Glyoxylate and dicarboxylate metabolism; Butanoate metabolism; Thiamine metabolism
